A KEGG organism pathway
Organism: Bombus fervidus (golden northern bumble bee)
Derived from the reference map by orthology, which does not show that the pathway is active here.
Only part of this genome's gene assignments is listed here.

Reactions:
  L-Tyrosine <=> 3-(4-Hydroxyphenyl)pyruvate. L-Tyrosine + 2-Oxoglutarate <=> 3-(4-Hydroxyphenyl)pyruvate + L-Glutamate (R00734, EC 2.6.1.5). Catalysed by tyrosine aminotransferase: Tat (139995496).

The pathway described above: Novobiocin biosynthesis - Bombus fervidus (golden northern bumble bee)
KEGG pathway bfer00401
Class: Metabolism > Biosynthesis of other secondary metabolites
